One subsystem of EMBL GEMs Noviherbaspirillum autotrophicum TSA66, a genome-scale metabolic model of Noviherbaspirillum autotrophicum TSA66: 9 reactions and 13 genes.
The model file names no subsystems; reactions are grouped by the subsystem or pathway that their identifiers have in BiGG, VMH, KEGG or MetaCyc, so a group may be only a fragment of its pathway.

- L-Alanine ⇌ D-Alanine in the cytosol. Alanine racemase (EC 5.1.1.1), encoded by WP_040038773.1.
- D-Alanine + FAD + H2O → FADH2 + Ammonium + Pyruvate in the cytosol. D-Amino acid dehydrogenase (EC 1.4.99.1), encoded by WP_040042656.1.
- 2-Oxoglutarate + L-Alanine ⇌ L-Glutamate + Pyruvate in the cytosol. L-alanine transaminase (EC 2.6.1.2), encoded by WP_040039466.1 or WP_040039637.1 or WP_040039774.1 or WP_040041281.1.
- 2-Oxoglutarate + L-Aspartate ⇌ L-Glutamate + Oxaloacetate in the cytosol. Aspartate transaminase (EC 2.6.1.1), encoded by WP_040039774.1 or WP_040041303.1.
- 4-Phospho-L-aspartate + H+ + NADPH → L-Aspartate 4-semialdehyde + NADP+ + Phosphate in the cytosol. Aspartate semialdehyde dehydrogenase  irreversible (EC 1.2.1.11), encoded by WP_084199699.1.
- L-Asparagine + H2O → L-Aspartate + Ammonium in the periplasm. L-asparaginase (EC 3.5.1.38), encoded by WP_040041637.1.
- L-Asparagine + H2O → L-Aspartate + Ammonium in the cytosol. L-asparaginase (EC 3.5.1.38), encoded by WP_040041637.1.
- L-Aspartate + ATP + L-Glutamine + H2O → AMP + L-Asparagine + L-Glutamate + H+ + Diphosphate in the cytosol. Asparagine synthase (glutamine-hydrolysing) (EC 6.3.5.4), encoded by WP_040039337.1 or WP_040040360.1 or WP_084199332.1.
- L-Aspartate + H2O + O2 → Hydrogen peroxide + Ammonium + Oxaloacetate in the cytosol. L-aspartate oxidase (EC 1.4.3.2), encoded by WP_040042798.1.

Genes: WP_040038773.1, WP_040039466.1, WP_040039637.1, WP_040039774.1, WP_040041281.1, WP_084199699.1, WP_040041637.1, WP_040039337.1, WP_040040360.1, WP_084199332.1, WP_040042798.1, WP_040041303.1, WP_040042656.1

Subsystem: Alanine and Aspartate Metabolism